Hexose metabolism in Symbiodinium pilosum

Class: Carbohydrate metabolism. Proteins placed by automatic annotation (unreviewed entries).

Member: aldose 1-epimerase (EC 5.1.3.3). Genes: GALM (SPIL2461_LOCUS10589, A0A812RBL4)
  alpha-D-glucose = beta-D-glucose [RHEA:10264]
